A KEGG organism pathway
Organism: Vicugna pacos (alpaca) (Eukaryotes > Animals > Mammals > Artiodactyla)
Genes are placed on KEGG's reference pathway by orthology. The organism may not use every step.

Interactions and regulation (reference wiring, genes placed by orthology):
  Key: -> activation, -| inhibition, => induced expression, =| repressed expression, --- binding, -+- dissociation, ..> indirect effect, -/- lost interaction, ... state change.
  CRB3 --- PARD6A/PARD6B/PARD6G; PALS1
  PARD6A/PARD6B/PARD6G --- PALS1; PRKCI/PRKCZ
  PRKCI/PRKCZ --- AMOT/AMOTL1/AMOTL2
  PRKCI/PRKCZ -> PARD3; LLGL2/LLGL1 (phosphorylation)
  AMOT/AMOTL1/AMOTL2 -| ARHGAP17
  ARHGAP17 -| CDC42; RAC1
  PARD3 -| TIAM1
  TIAM1 -> RAC1
  LLGL2/LLGL1 --- DLG1; SCRIB
  PALS1 --- MPP4; PATJ; MPDZ
  PATJ --- AMOT/AMOTL1/AMOTL2
  MPDZ --- AMOT/AMOTL1/AMOTL2
  CDC42 -> PARD6A/PARD6B/PARD6G
  PPP2CB group (PPP2CB, PPP2CA, PPP2R1A, PPP2R1B, PPP2R2B, PPP2R2A, PPP2R2C) -| PRKCI/PRKCZ (dephosphorylation)
  NF2 -| AMOT/AMOTL1/AMOTL2
  CLDN20 group (CLDN20, CLDN15, CLDN12, CLDN25, CLDN9, CLDN6, CLDN8, CLDN17, CLDN10, CLDN18, CLDN7, CLDN2, CLDN14, CLDN23, CLDN4, CLDN3, CLDN11, CLDN19, CLDN16, CLDN1, CLDN5, 102538345 [CLDN], 102541785 [CLDN], 116280272 [CLDN]) --- CLDN20 group
  CLDN20 group --- TJP3; PARD3; TJP1
  TJP3 --- PATJ
  TJP1 --- TJAP1
  TJAP1 --- the complex of DLG3 + DLG2
  TJP1 --- CGN; CGNL1
  CGN -> GATA4
  CGN -| ARHGEF2
  ARHGEF2 -> RHOA
  RHOA -> GATA4
  GATA4 => CLDN20 group
  CGNL1 -| ARHGEF2
  OCLN --- OCLN
  OCLN --- PARD3; TJP1
  F11R/JAM2/JAM3 --- F11R/JAM2/JAM3
  F11R/JAM2/JAM3 --- PARD3; TJP1
  POPDC1 --- POPDC1
  POPDC1 --- TJP1
  NEDD4/NEDD4L ubiquitinates DLG3
  MARVELD3 --- MARVELD3
  MARVELD3 -| MAP3K1
  MAP3K1 -> MAPK8/MAPK10/MAPK9 (phosphorylation)
  MAPK8/MAPK10/MAPK9 -> JUN (phosphorylation)
  JUN => CD1D group (CD1D, CD1E, 102534798 [CD1], 102535553 [CD1], 102536045 [CD1], 116277639 [CD1])
  TJP1 -| YBX3
  CFTR --- TJP1; NHERF1
  NHERF1 --- EZR/RDX/MSN
  EZR/RDX/MSN --- ACTG1 group (ACTG1, ACTB, 102527650 [ACTB_G1], 102532595 [ACTB_G1], 102535408 [ACTB_G1], 102535619 [ACTB_G1], 102541205 [ACTB_G1])
  HSPA4 -| TJP1
  the complex of CDK4 + SYMPK + YBX3 --- CDK4
  the complex of CDK4 + SYMPK + YBX3 -> CCND1
  the complex of CDK4 + SYMPK + YBX3 => PCNA
  the complex of CDK4 + SYMPK + YBX3 =| ERBB2; RUNX1
  Calcium cation -> MAP3K5
  MAP3K5 -> MAP2K7
  MAP2K7 -> MAPK8/MAPK10/MAPK9
  MAPK8/MAPK10/MAPK9 -> SRC
  SRC -> TJP1; OCLN (phosphorylation)
  PRKCE -> EZR/RDX/MSN (phosphorylation)
  TJP1 --- CTTN/HCLS1; VASP
  CGN --- ARHGEF18
  ARHGEF18 -> RHOA
  ARHGEF18 --- PATJ
  RHOA -> ROCK1/ROCK2
  ROCK1/ROCK2 -> MYL2
  CTTN/HCLS1 --- ACTR2 group (ACTR2, ACTR3B, ACTR3, ARPC5, ARPC5L, ARPC4, ARPC3, ARPC1A, ARPC1B, ARPC2); ACTG1 group; WHAMM/WAS
  PPP2CB group -| OCLN (dephosphorylation)
  the complex of ACTR2 group + ACTG1 group + WHAMM/WAS --- ACTR2 group
  PARD3 -> PATJ
  RAB13 -| PRKACB/PRKACA
  PRKACB/PRKACA -> VASP (phosphorylation)
  IGSF5 --- IGSF5
  IGSF5 --- MAGI1
  MAGI1 --- SYNPO; ACTN4/ACTN1
  ACTN4/ACTN1 --- MICALL2
  MICALL2 --- RAB8A/RAB8B; RAB13
  PRKCI/PRKCZ -| EPB41L4B (phosphorylation)
  PRKCI/PRKCZ --- PARD6A/PARD6B/PARD6G
  PRKCI/PRKCZ -> STK11 (phosphorylation)
  EPB41L4B -> ARHGEF18
  STK11 -> PRKAA1 group (PRKAA1, PRKAA2, PRKAB1, PRKAB2, PRKAG2, PRKAG3, PRKAG1) (phosphorylation)
  STK11 -> ARHGEF18
  PRKAA1 group -> MYL2 (phosphorylation, indirect effect)
  MYL2 -> MYH11 group (MYH11, MYH9, MYH14, MYH10, MYL6B, MYL6, MYL9, 102542460 [MYL12], 102542872 [MYL12])
  ACTG1 group --- SYNPO; ACTN4/ACTN1
  MARVELD2 --- MARVELD2
  MARVELD2 --- TJP1; TUBA4A group (TUBA4A, TUBA1C, TUBA8, TUBAL3, 102527740 [TUBA], 102527946 [TUBA], 102528113 [TUBA], 102531296 [TUBA], 102531320 [TUBA], 102532432 [TUBA], 102533275 [TUBA], 102535993 [TUBA])
  TUBA4A group -> CDC42
  CDC42 -> WHAMM/WAS
  WHAMM/WAS --- ACTR2 group; ACTG1 group
  ACTR2 group --- ACTG1 group
  TJP1 --- TUBA4A group
  F11R --- F11R
  F11R --- AFDN
  AFDN --- TJP1/TJP2; RAP1A
  RAP1A -> ITGB1 (indirect effect)
  TJP1/TJP2 --- RAPGEF2
  RAPGEF2 -> RAP2C/116281039 [RAP2C]
  RAP2C/116281039 [RAP2C] -| RHOA
  F11R --- RAPGEF6; TJP1/TJP2
  RAPGEF6 -> RAP1A

Genes:
  ARPC5 (102524705): actin-related protein 2/3 complex subunit 5 [K05754]
  ROCK2 (102524824): rho-associated protein kinase 2 isoform X8 [K17388; EC 2.7.11.39]
  AFDN (102524829): afadin [K05702]
  WHAMM (102524897): WASP homolog-associated protein with actin, membranes and microtubules isoform X1 [K20479]
  MAP2K7 (102525041): dual specificity mitogen-activated protein kinase kinase 7 isoform X1 [K04431; EC 2.7.12.2]
  PRKAG2 (102525133): 5'-AMP-activated protein kinase subunit gamma-2 [K07200]
  F11R (102525157): junctional adhesion molecule A [K06089]
  RAB8A (102525337): ras-related protein Rab-8A [K07901]
  NEDD4L (102525688): E3 ubiquitin-protein ligase NEDD4-like isoform X7 [K13305; EC 2.3.2.26]
  CLDN20 (102525896): claudin-20 [K06087]
  PCNA (102526038): proliferating cell nuclear antigen [K04802]
  MPDZ (102526123): multiple PDZ domain protein isoform X1 [K06095]
  SRC (102526522): proto-oncogene tyrosine-protein kinase Src isoform X2 [K05704; EC 2.7.10.2]
  PARD3 (102526571): partitioning defective 3 homolog [K04237]
  ACTG1 (102526754): actin, cytoplasmic 2 [K05692]
  TIAM1 (102527012): T-lymphoma invasion and metastasis-inducing protein 1 [K05731]
  CLDN15 (102527028): claudin-15 [K06087]
  NHERF1 (102527430): Na(+)/H(+) exchange regulatory cofactor NHE-RF1 isoform X3 [K13365]
  102527650: actin, cytoplasmic 1-like [K05692]
  SCRIB (102527679): LOW QUALITY PROTEIN: protein scribble homolog [K16175]
  102527740: tubulin alpha-1 chain-like [K07374]
  ARHGEF18 (102527844): LOW QUALITY PROTEIN: rho guanine nucleotide exchange factor 18 [K21066]
  CFTR (102527896): LOW QUALITY PROTEIN: cystic fibrosis transmembrane conductance regulator [K05031; EC 5.6.1.6]
  102527946: tubulin alpha-1C chain-like isoform X1 [K07374]
  ARHGAP17 (102527977): rho GTPase-activating protein 17 isoform X6 [K20638]
  102528113: tubulin alpha-1A chain-like [K07374]
  PRKACB (102528179): cAMP-dependent protein kinase catalytic subunit beta isoform X1 [K04345; EC 2.7.11.11]
  MARVELD3 (102528220): MARVEL domain-containing protein 3 [K21099]
  MAPK8 (102528221): mitogen-activated protein kinase 8 isoform X1 [K04440; EC 2.7.11.24]
  DLG3 (102528489): disks large homolog 3 isoform X2 [K21098]
  ARPC1A (102528792): actin-related protein 2/3 complex subunit 1A [K05757]
  MICALL2 (102528895): LOW QUALITY PROTEIN: MICAL-like protein 2 [K21068]
  GATA4 (102529017): transcription factor GATA-4 [K09183]
  ARPC1B (102529051): actin-related protein 2/3 complex subunit 1B [K05757]
  CLDN12 (102529174): claudin-12 [K06087]
  CLDN25 (102529239): putative claudin-25 [K06087]
  CCND1 (102529872): G1/S-specific cyclin-D1 [K04503]
  CLDN9 (102529940): claudin-9 [K06087]
  MYH11 (102530128): myosin-11 isoform X2 [K10352]
  CLDN6 (102530194): claudin-6 [K06087]
  MYL9 (102530350): myosin regulatory light polypeptide 9 [K12755]
  CRB3 (102530725): protein crumbs homolog 3 isoform X1 [K06090]
  CDC42 (102530757): cell division control protein 42 homolog isoform X1 [K04393]
  MAP3K1 (102530799): LOW QUALITY PROTEIN: mitogen-activated protein kinase kinase kinase 1 [K04416; EC 2.7.11.25]
  MAGI1 (102530819): membrane-associated guanylate kinase, WW and PDZ domain-containing protein 1 isoform X10 [K05631]
  PPP2R2B (102531046): serine/threonine-protein phosphatase 2A 55 kDa regulatory subunit B beta isoform isoform X2 [K04354]
  102531296: tubulin alpha-1D chain [K07374]
  102531320: tubulin alpha-1 chain-like [K07374]
  TJP1 (102531900): tight junction protein ZO-1 isoform X1 [K05701]
  CGN (102532417): cingulin [K06102]
  102532432: tubulin alpha-1A chain-like [K07374]
  CDK4 (102532580): cyclin-dependent kinase 4 isoform X1 [K02089; EC 2.7.11.22]
  102532595: actin, cytoplasmic 1-like [K05692]
  PARD6A (102532682): partitioning defective 6 homolog alpha isoform X1 [K06093]
  EPB41L4B (102532721): band 4.1-like protein 4B [K21111]
  TUBA4A (102532857): tubulin alpha-4A chain [K07374]
  ARPC5L (102533014): actin-related protein 2/3 complex subunit 5-like protein [K05754]
  ACTN4 (102533146): alpha-actinin-4 isoform X1 [K05699]
  102533275: tubulin alpha-1A chain-like [K07374]
  MYL2 (102533574): myosin regulatory light chain 2, ventricular/cardiac muscle isoform [K10351]
  LLGL2 (102533787): LLGL scribble cell polarity complex component 2 isoform X6 [K06094]
  CLDN8 (102533848): claudin-8 [K06087]
  ACTR3B (102533937): actin-related protein 3B isoform X4 [K18584]
  PRKCE (102533967): protein kinase C epsilon type isoform X1 [K18050; EC 2.7.11.13]
  MSN (102533991): moesin isoform X1 [K05763]
  WAS (102534036): wiskott-Aldrich syndrome protein isoform X1 [K05747]
  CLDN17 (102534114): claudin-17 [K06087]
  RHOA (102534196): transforming protein RhoA [K04513]
  PARD6B (102534261): partitioning defective 6 homolog beta [K06093]
  ACTB (102534524): actin, cytoplasmic 1 [K05692]
  CLDN10 (102534529): claudin-10 isoform X2 [K06087]
  RAB13 (102534704): ras-related protein Rab-13 isoform X1 [K06109]
  102534798: T-cell surface glycoprotein CD1 [K06448]
  AMOTL1 (102534850): angiomotin-like protein 1 isoform X3 [K06104]
  PRKACA (102534902): cAMP-dependent protein kinase catalytic subunit alpha [K04345; EC 2.7.11.11]
  CD1D (102535052): antigen-presenting glycoprotein CD1d [K06448]
  MARVELD2 (102535122): MARVEL domain-containing protein 2 [K17291]
  IGSF5 (102535158): immunoglobulin superfamily member 5 isoform X1 [K06786]
  RDX (102535240): radixin isoform X2 [K05762]
  102535408: actin, cytoplasmic 1-like [K05692]
  PRKAA1 (102535416): 5'-AMP-activated protein kinase catalytic subunit alpha-1 [K07198; EC 2.7.11.31]
  PRKAG3 (102535505): LOW QUALITY PROTEIN: 5'-AMP-activated protein kinase subunit gamma-3 [K07200]
  102535553: T-cell surface glycoprotein CD1 [K06448]
  102535619: actin, cytoplasmic 1-like [K05692]
  PRKAG1 (102535634): 5'-AMP-activated protein kinase subunit gamma-1 isoform X1 [K07200]
  JAM2 (102535793): junctional adhesion molecule B isoform X1 [K06735]
  CD1E (102535797): T-cell surface glycoprotein CD1e, membrane-associated isoform X1 [K06448]
  OCLN (102535951): occludin [K06088]
  102535993: tubulin alpha-3 chain-like [K07374]
  SYMPK (102536005): LOW QUALITY PROTEIN: symplekin [K06100]
  TJP2 (102536009): tight junction protein ZO-2 isoform X2 [K06098]
  102536045: T-cell surface glycoprotein CD1 [K06448]
  ACTR3 (102536520): actin-related protein 3 [K18584]
  PRKCI (102536562): protein kinase C iota type [K06069; EC 2.7.11.13]
  CLDN18 (102536631): claudin-18 [K06087]
  ARPC3 (102536822): actin-related protein 2/3 complex subunit 3 [K05756]
  POPDC1 (102536866): blood vessel epicardial substance isoform X2 [K21108]
  JAM3 (102536916): junctional adhesion molecule C [K06785]
  PPP2CB (102536954): serine/threonine-protein phosphatase 2A catalytic subunit beta isoform [K04382; EC 3.1.3.16]
  PPP2CA (102537087): serine/threonine-protein phosphatase 2A catalytic subunit alpha isoform [K04382; EC 3.1.3.16]
  ACTR2 (102537115): actin-related protein 2 isoform X2 [K17260]
  TUBA1C (102537205): tubulin alpha-1C chain [K07374]
  TUBA8 (102537241): tubulin alpha-8 chain [K07374]
  CLDN7 (102537462): claudin-7 [K06087]
  TJP3 (102537895): tight junction protein ZO-3 [K06097]
  PPP2R2A (102538057): serine/threonine-protein phosphatase 2A 55 kDa regulatory subunit B alpha isoform isoform X2 [K04354]
  DLG2 (102538112): disks large homolog 2 isoform X9 [K12075]
  102538345: LOW QUALITY PROTEIN: claudin-22-like [K06087]
  MYH9 (102538509): myosin-9 [K10352]
  HSPA4 (102538531): heat shock 70 kDa protein 4 isoform X1 [K09489]
  ARHGEF2 (102538795): LOW QUALITY PROTEIN: rho guanine nucleotide exchange factor 2 [K12791]
  DLG1 (102538971): disks large homolog 1 isoform X3 [K12076]
  CLDN2 (102539040): claudin-2 [K06087]
  CLDN14 (102539094): claudin-14 [K06087]
  CACNA1D (102539274): voltage-dependent L-type calcium channel subunit alpha-1D isoform X1 [K04851]
  ROCK1 (102539343): rho-associated protein kinase 1 isoform X1 [K04514; EC 2.7.11.39]
  NEDD4 (102539515): E3 ubiquitin-protein ligase NEDD4 [K10591; EC 2.3.2.26]
  RUNX1 (102539586): runt-related transcription factor 1 [K08367]
  PRKAA2 (102539712): 5'-AMP-activated protein kinase catalytic subunit alpha-2 [K07198; EC 2.7.11.31]
  LLGL1 (102539778): LOW QUALITY PROTEIN: lethal(2) giant larvae protein homolog 1 [K06094]
  ERBB2 (102539783): LOW QUALITY PROTEIN: receptor tyrosine-protein kinase erbB-2 [K05083; EC 2.7.10.1]
  MAPK10 (102539859): mitogen-activated protein kinase 10 [K04440; EC 2.7.11.24]
  PATJ (102539990): LOW QUALITY PROTEIN: inaD-like protein [K06092]
  ACTN1 (102540152): LOW QUALITY PROTEIN: alpha-actinin-1 [K05699]
  VASP (102540333): vasodilator-stimulated phosphoprotein isoform X1 [K06274]
  CLDN23 (102540546): claudin-23 [K06087]
  ARPC2 (102540824): actin-related protein 2/3 complex subunit 2 [K05758]
  RAB8B (102540903): ras-related protein Rab-8B [K07902]
  102541205: actin, cytoplasmic 1-like [K05692]
  ITGB1 (102541402): integrin beta-1 isoform X2 [K05719]
  CLDN4 (102541598): claudin-4 [K06087]
  JUN (102541687): LOW QUALITY PROTEIN: transcription factor AP-1 [K04448]
  TUBAL3 (102541743): tubulin alpha chain-like 3 [K07374]
  102541785: LOW QUALITY PROTEIN: claudin-6-like [K06087]
  CLDN3 (102541857): claudin-3 [K06087]
  CGNL1 (102541899): LOW QUALITY PROTEIN: cingulin-like protein 1 [K21110]
  CTTN (102542003): src substrate cortactin isoform X1 [K06106]
  MYL6B (102542056): myosin light chain 6B isoform X1 [K12751]
  CLDN11 (102542188): claudin-11 [K06087]
  TJAP1 (102542198): LOW QUALITY PROTEIN: tight junction-associated protein 1 [K06105]
  MYL6 (102542299): myosin light polypeptide 6 isoform X2 [K12751]
  SYNPO (102542458): synaptopodin [K21112]
  102542460: myosin regulatory light polypeptide 9 isoform X1 [K12757]
  PARD6G (102542494): partitioning defective 6 homolog gamma [K06093]
  102542872: myosin regulatory light chain 12B [K12757]
  HCLS1 (102542946): hematopoietic lineage cell-specific protein isoform X2 [K06106]
  MPP4 (102543218): MAGUK p55 subfamily member 4 [K21109]
  MAPK9 (102543430): mitogen-activated protein kinase 9 isoform X1 [K04440; EC 2.7.11.24]
  AMOTL2 (102543671): angiomotin-like protein 2 [K06104]
  PPP2R1A (102543888): serine/threonine-protein phosphatase 2A 65 kDa regulatory subunit A alpha isoform isoform X2 [K03456]
  PALS1 (102543979): MAGUK p55 subfamily member 5 isoform X1 [K06091]
  RAC1 (102543993): ras-related C3 botulinum toxin substrate 1 isoform X1 [K04392]
  PRKCZ (102544003): protein kinase C zeta type [K18952; EC 2.7.11.13]
  CLDN19 (102544099): claudin-19 isoform X2 [K06087]
  PPP2R2C (102544198): protein phosphatase 2, regulatory subunit B, gamma [K04354]
  RAP1A (102544212): ras-related protein Rap-1A [K04353]
  ARPC4 (102544243): actin-related protein 2/3 complex subunit 4 [K05755]
  PRKAB1 (102544672): 5'-AMP-activated protein kinase subunit beta-1 isoform X2 [K07199]
  STK11 (102544676): serine/threonine-protein kinase STK11 isoform X1 [K07298; EC 2.7.11.1]
  MYH14 (102544684): myosin-14 isoform X2 [K10352]
  YBX3 (102544835): Y-box-binding protein 3 [K06099]
  MAP3K5 (102544996): mitogen-activated protein kinase kinase kinase 5 isoform X1 [K04426; EC 2.7.11.25]
  RAPGEF6 (102545333): rap guanine nucleotide exchange factor 6 isoform X1 [K08020]
  EZR (102545343): ezrin isoform X1 [K08007]
  NF2 (102545412): merlin isoform X1 [K16684]
  MYH10 (102545433): myosin-10 isoform X4 [K10352]
  PPP2R1B (102545534): serine/threonine-protein phosphatase 2A 65 kDa regulatory subunit A beta isoform [K03456]
  PRKAB2 (102545566): 5'-AMP-activated protein kinase subunit beta-2 isoform X1 [K07199]
  CLDN16 (102545685): LOW QUALITY PROTEIN: claudin-16 [K06087]
  AMOT (102545866): angiomotin isoform X2 [K16819]
  CLDN1 (102545932): claudin-1 [K06087]
  RAP2C (102546022): ras-related protein Rap-2c isoform X1 [K07839]
  RAPGEF2 (102546108): rap guanine nucleotide exchange factor 2 [K08018]
  CLDN5 (116276688): claudin-5 [K06087]
  116277639: T-cell surface glycoprotein CD1 [K06448]
  116280272: claudin-18-like [K06087]
  116281039: ras-related protein Rap-2a-like [K07839]

Compounds on the reference map, across all species:
Calcium cation

This pathway is Tight junction - Vicugna pacos (alpaca).
KEGG pathway vpc04530
Class: Cellular Processes > Cellular community - eukaryotes

Tight junctions (TJs) are essential for establishing a selectively permeable barrier to diffusion through the paracellular space between neighboring cells. TJs are composed of at least three types of transmembrane protein -occludin, claudin and junctional adhesion molecules (JAMs)- and a cytoplasmic 'plaque' consisting of many different proteins that form large complexes. These are proposed to be involved in junction assembly, barrier regulation, cell polarity, gene transcription, and other pathways.

Related pathways:
  Adherens junction; Regulation of actin cytoskeleton
